Thiamine diphosphate biosynthesis in Millerozyma farinosa CBS 7064

Class: Cofactor biosynthesis. Proteins placed by automatic annotation (unreviewed entries).

Sub-pathway: thiamine diphosphate from thiamine
Step 1 of 1: thiamine diphosphokinase (EC 2.7.6.2). Genes: Piso0_000918 (GNLVRS01_PISO0D06955g, G8YQE9), Piso0_000918 (GNLVRS01_PISO0C06888g, G8YRW1)
  thiamine + ATP = thiamine diphosphate + AMP + H(+) [RHEA:11576]

Sub-pathway: thiamine phosphate from 4-amino-2-methyl-5-diphosphomethylpyrimidine and 4-methyl-5-(2-phosphoethyl)-thiazole
Step 1 of 1: thiamine phosphate synthase (EC 2.5.1.3); hydroxyethylthiazole kinase (EC 2.7.1.50). Genes: Piso0_003721 (GNLVRS01_PISO0K01110g, G8Y6F0)
  2-(2-carboxy-4-methylthiazol-5-yl)ethyl phosphate + 4-amino-2-methyl-5-(diphosphooxymethyl)pyrimidine + 2 H(+) = thiamine phosphate + CO2 + diphosphate [RHEA:47848]
  4-methyl-5-(2-phosphooxyethyl)-thiazole + 4-amino-2-methyl-5-(diphosphooxymethyl)pyrimidine + H(+) = thiamine phosphate + diphosphate [RHEA:22328]
  2-[(2R,5Z)-2-carboxy-4-methylthiazol-5(2H)-ylidene]ethyl phosphate + 4-amino-2-methyl-5-(diphosphooxymethyl)pyrimidine + 2 H(+) = thiamine phosphate + CO2 + diphosphate [RHEA:47844]
  5-(2-hydroxyethyl)-4-methylthiazole + ATP = 4-methyl-5-(2-phosphooxyethyl)-thiazole + ADP + H(+) [RHEA:24212]

Not placed at a step:
Member. Genes: Piso0_002185 (GNLVRS01_PISO0J06521g, G8YBX7), Piso0_002185 (GNLVRS01_PISO0I04716g, G8YEC7)
  N(6)-(pyridoxal phosphate)-L-lysyl-[4-amino-5-hydroxymethyl-2-methylpyrimidine phosphate synthase] + L-histidyl-[4-amino-5-hydroxymethyl-2-methylpyrimidine phosphate synthase] + 2 Fe(3+) + 4 H2O = L-lysyl-[4-amino-5-hydroxymethyl-2-methylpyrimidine phosphate synthase] + (2S)-2-amino-5-hydroxy-4-oxopentanoyl-[4-amino-5-hydroxymethyl-2-methylpyrimidine phosphate synthase] + 4-amino-2-methyl-5-(phosphooxymethyl)pyrimidine + 3-oxopropanoate + 2 Fe(2+) + 2 H(+) [RHEA:65756]
